Citrate cycle (TCA cycle) - Angustibacter sp. McL0619
KEGG pathway angu00020
Organism: Angustibacter sp. McL0619
The steps and any description are KEGG's general ones. This genome's genes are matched to them by orthology.
Only part of this genome's gene assignments is listed here.
Class: Metabolism > Carbohydrate metabolism

The citrate cycle (TCA cycle, Krebs cycle) is an important aerobic pathway for the final steps of the oxidation of carbohydrates and fatty acids. The cycle starts with acetyl-CoA, the activated form of acetate, derived from glycolysis and pyruvate oxidation for carbohydrates and from beta oxidation of fatty acids. The two-carbon acetyl group in acetyl-CoA is transferred to the four-carbon compound of oxaloacetate to form the six-carbon compound of citrate. In a series of reactions two carbons in citrate are oxidized to CO2 and the reaction pathway supplies NADH for use in the oxidative phosphorylation and other metabolic processes. The pathway also supplies important precursor metabolites including 2-oxoglutarate. At the end of the cycle the remaining four-carbon part is transformed back to oxaloacetate. According to the genome sequence data, many organisms seem to lack genes for the full cycle, but contain genes for specific segments.

## Reactions
Enzyme N6-(dihydrolipoyl)lysine <=> Enzyme N6-(lipoyl)lysine. Enzyme N6-(dihydrolipoyl)lysine + NAD+ <=> Enzyme N6-(lipoyl)lysine + NADH + H+ (R07618, EC 1.8.1.4). Catalysed by dihydrolipoyl dehydrogenase: lpdA (ACPPVT_13330).
Succinyl-CoA <=> Succinate. ATP + Succinate + CoA <=> ADP + Orthophosphate + Succinyl-CoA (R00405, EC 6.2.1.5). Catalysed by succinyl-CoA synthetase alpha subunit: sucD (ACPPVT_18370); succinyl-CoA synthetase beta subunit: sucC (ACPPVT_18375).
